Organism: Manihot esculenta. Proteins placed by automatic annotation (unreviewed entries).

Sub-pathway: acetoacetate and fumarate from L-phenylalanine
Step 6 of 6: fumarylacetoacetase (EC 3.7.1.2). Genes: MANES_09G070300v8 (A0A2C9V9T7)
  4-fumarylacetoacetate + H2O = acetoacetate + fumarate + H(+) [RHEA:10244]

Pathway: L-phenylalanine degradation (amino-acid degradation) in Manihot esculenta.
